RNA biosynthesis > transcriptional regulation > AHL transcription factor superfamily
Solanum lycopersicum, MapMan bin assignment (PLAZA 5.0)

Identifier: 15.5.8
Parent bin: RNA biosynthesis > transcriptional regulation
Child terms with annotated genes: RNA biosynthesis > transcriptional regulation > AHL transcription factor superfamily > clade-A transcription factor (AHL) (13); RNA biosynthesis > transcriptional regulation > AHL transcription factor superfamily > clade-B transcription factor (AHL) (16)

RNA biosynthesis > transcriptional regulation > AHL transcription factor superfamily > clade-A transcription factor (AHL) (13):
- LOC101244283 (AT-hook motif nuclear-localized protein 27)
- LOC101248201 (AT-hook motif nuclear-localized protein 15-like)
- LOC101248406 (AT-hook motif nuclear-localized protein 16)
- LOC101248856 (AT-hook motif nuclear-localized protein 28)
- LOC101252483 (AT-hook motif nuclear-localized protein 17)
- LOC101255535 (AT-hook motif nuclear-localized protein 22)
- LOC101257183 (AT-hook motif nuclear-localized protein 24-like)
- LOC101258395 (AT-hook motif nuclear-localized protein 24)
- LOC101258976 (AT-hook motif nuclear-localized protein 26-like)
- LOC101268318 (AT-hook motif nuclear-localized protein 20-like)
- Solyc01g080960.4
- Solyc08g077010.1
- Solyc11g006090.3

RNA biosynthesis > transcriptional regulation > AHL transcription factor superfamily > clade-B transcription factor (AHL) (16):
LOC101253722, LOC101247708, LOC101260750, LOC101252942, LOC101246253, Solyc08g007530.4, LOC101253830, Solyc08g080960.4, Solyc00g500247.1, Solyc08g077030.4, LOC101267017, LOC101247787, LOC101253210, LOC101254508, LOC101265877, LOC101245788
